# Teichoic acid biosynthesis - Tardiphaga alba
KEGG pathway talz00552
Organism: Tardiphaga alba (Prokaryotes > Bacteria > Alphaproteobacteria > Tardiphaga)
Derived from the reference map by orthology, which does not show that the pathway is active here.
Class: Metabolism > Glycan biosynthesis and metabolism

Teichoic acids (TAs) are a class of cell surface glycopolymers found in the cell wall of Gram-positive bacteria. They are anionic polymers consisting of glycerol phosphate (GroP) or ribitol phosphate (RboP) repeat units linked by phosphodiester bonds. There are two types of teichoic acids: wall teichoic acid (WTA), which is attached to peptidoglycan by a disaccharide linkage unit, and lipoteichoic acid (LTA), which is attached to the plasma membrane by the Glc-DAG anchor. The repat units of both WTA and LTA may further be modified by glycosyl residues and/or D-alanine esters, generating structural variations.

Reactions
- di-trans,poly-cis-Undecaprenyl diphosphate => di-trans,poly-cis-Undecaprenyl phosphate. di-trans,poly-cis-Undecaprenyl diphosphate + H2O <=> di-trans,poly-cis-Undecaprenyl phosphate + Orthophosphate (R05627, EC 3.6.1.27). Catalysed by undecaprenyl-diphosphatase: RPMA_01255.
- N-Acetyl-alpha-D-glucosaminyl-diphospho-ditrans,octacis-undecaprenol + UDP-N-acetyl-D-mannosamine => N-Acetyl-beta-D-mannosaminyl-(1->4)-N-acetyl-alpha-D-glucosaminyl-diphospho-ditrans,octacis-undecaprenol. UDP-N-acetyl-D-mannosamine + N-Acetyl-alpha-D-glucosaminyl-diphospho-ditrans,octacis-undecaprenol <=> N-Acetyl-beta-D-mannosaminyl-(1->4)-N-acetyl-alpha-D-glucosaminyl-diphospho-ditrans,octacis-undecaprenol + UDP (R06129, EC 2.4.1.187). Catalysed by N-acetylglucosaminyldiphosphoundecaprenol N-acetyl-beta-D-mannosaminyltransferase: RPMA_03880.
